Pathway: Pentose and glucuronate interconversions - Flagellimonas marinaquae
KEGG pathway maqi00040
Organism: Flagellimonas marinaquae (Prokaryotes > Bacteria > Bacteroidota > Flagellimonas)
Genes are placed on KEGG's reference pathway by orthology. The organism may not use every step.
Class: Metabolism > Carbohydrate metabolism

## Reactions
  UDP-glucose <=> UDP-glucuronate. UDP-glucose + H2O + 2 NAD+ <=> UDP-glucuronate + 2 NADH + 2 H+ (R00286, EC 1.1.1.22). Catalysed by UDPglucose 6-dehydrogenase: LDL77_17180.
  D-Xylulose <=> D-Xylulose 5-phosphate. ATP + D-Xylulose <=> ADP + D-Xylulose 5-phosphate (R01639, EC 2.7.1.17). Catalysed by xylulokinase: LDL77_01135.
  D-Glucuronate <=> D-Fructuronate (R01482, EC 5.3.1.12). Catalysed by glucuronate isomerase: uxaC (LDL77_05580), uxaC (LDL77_13860).
  D-Mannonate <=> 2-Dehydro-3-deoxy-D-gluconate. D-Mannonate <=> 2-Dehydro-3-deoxy-D-gluconate + H2O (R05606, EC 4.2.1.8). Catalysed by mannonate dehydratase: uxuA (LDL77_05585), uxuA (LDL77_13880).
  D-Galacturonate <=> D-Tagaturonate (R01983, EC 5.3.1.12). Catalysed by glucuronate isomerase: uxaC.
  2,5-Dioxopentanoate => 2-Oxoglutarate. 2,5-Dioxopentanoate + NADP+ + H2O <=> 2-Oxoglutarate + NADPH + H+ (R00264, EC 1.2.1.26). Catalysed by 2,5-dioxopentanoate dehydrogenase: LDL77_04765, LDL77_13935.
  D-Xylose <=> D-Xylulose (R01432, EC 5.3.1.5). Catalysed by xylose isomerase: xylA (LDL77_01130).
  4-Deoxy-L-threo-hex-4-enopyranuronate <=> 5-Dehydro-4-deoxy-D-glucuronate (R13196, EC 4.2.99.25). Catalysed by unsaturated pyranuronate lyase: LDL77_05235, LDL77_02520.
  D-Ribulose 5-phosphate <=> D-Xylulose 5-phosphate (R01529, EC 5.1.3.1). Catalysed by ribulose-phosphate 3-epimerase: rpe (LDL77_12765).
  D-Ribulose <=> D-Ribulose 5-phosphate. ATP + D-Ribulose <=> ADP + D-Ribulose 5-phosphate (R01526, EC 2.7.1.16). Catalysed by L-ribulokinase: LDL77_04705.
  L-Arabinose <=> L-Ribulose (R01761, EC 5.3.1.4). Catalysed by L-arabinose isomerase: araA (LDL77_04695).
  L-Ribulose <=> L-Ribulose 5-phosphate. ATP + L-Ribulose <=> ADP + L-Ribulose 5-phosphate (R02439, EC 2.7.1.16). Catalysed by L-ribulokinase: LDL77_04705.
  L-Ribulose 5-phosphate <=> D-Xylulose 5-phosphate (R05850, EC 5.1.3.4). Catalysed by L-ribulose-5-phosphate 4-epimerase: LDL77_04700.
